Organism: Phocaeicola massiliensis B84634 = Timone 84634 = DSM 17679 = JCM 13223. Proteins placed by automatic annotation (unreviewed entries).

Other members. Genes: HMPREF1534_03326 (U6R8H2)

Pathway: L-methionine biosynthesis via salvage pathway (amino-acid biosynthesis) in Phocaeicola massiliensis B84634 = Timone 84634 = DSM 17679 = JCM 13223.
